Organism: Pleomorphomonas diazotrophica. Proteins placed by automatic annotation (unreviewed entries).

Sub-pathway: glycerone phosphate from L-rhamnose
Step 1 of 3: L-rhamnose isomerase (EC 5.3.1.14). Genes: rhaA (CXZ10_11575, A0A1I4S8Z7)
  L-rhamnopyranose = L-rhamnulose [RHEA:23160]
Step 3 of 3: rhamnulose-1-phosphate aldolase (EC 4.1.2.19). Genes: rhaD (CXZ10_11570, A0A1I4S8Y1)
  L-rhamnulose 1-phosphate = (S)-lactaldehyde + dihydroxyacetone phosphate [RHEA:19689]

Pathway: L-rhamnose degradation (carbohydrate degradation) in Pleomorphomonas diazotrophica.
